Organism: Calamus simplicifolius
Source: MapMan bin assignment (PLAZA 5.0)

Genes assigned to this bin (1):
- CALSI_Maker00039825

MapMan bin: RNA processing > pre-mRNA splicing > spliceosome-associated non-snRNP MOS4-associated complex (MAC) > associated components > component Bud13
Identifier: 16.2.5.2.10
Parent bin: RNA processing > pre-mRNA splicing > spliceosome-associated non-snRNP MOS4-associated complex (MAC) > associated components
